A KEGG organism pathway
Organism: Alicyclobacillus cycloheptanicus (Prokaryotes > Bacteria > Bacilli > Alicyclobacillus)
Derived from the reference map by orthology, which does not show that the pathway is active here.

[Genes]
nth (JI721_08675): endonuclease III [K10773; EC 3.2.2.-, 4.2.99.18]
mutY (JI721_08600): A/G-specific adenine glycosylase [K03575; EC 3.2.2.31]
mutM (JI721_03245): DNA-formamidopyrimidine glycosylase [K10563; EC 3.2.2.23, 4.2.99.18]
JI721_02975: DNA-3-methyladenine glycosylase 2 family protein [K01247; EC 3.2.2.21]
JI721_16445: DNA-3-methyladenine glycosylase 2 family protein [K01247; EC 3.2.2.21]
JI721_10125: DNA-3-methyladenine glycosylase I [K01246; EC 3.2.2.20]
JI721_08315: mismatch-specific DNA-glycosylase [K03649; EC 3.2.2.28]
xth (JI721_09505): exodeoxyribonuclease III [K01142; EC 3.1.11.2]
JI721_02475: deoxyribonuclease IV [K01151; EC 3.1.21.2]
polA (JI721_03250): DNA polymerase I [K02335; EC 2.7.7.7]
recJ (JI721_12980): single-stranded-DNA-specific exonuclease RecJ [K07462; EC 3.1.-.-]
ligA (JI721_09080): NAD-dependent DNA ligase LigA [K01972; EC 6.5.1.2]

This pathway is Base excision repair - Alicyclobacillus cycloheptanicus.
KEGG pathway acyc03410
Class: Genetic Information Processing > Replication and repair
